Valine, leucine and isoleucine degradation - Gossypium hirsutum (upland cotton)
KEGG pathway ghi00280
Organism: Gossypium hirsutum (upland cotton) (Eukaryotes > Plants > Eudicots > Mallow family)
Derived from the reference map by orthology, which does not show that the pathway is active here.
Class: Metabolism > Amino acid metabolism

Leucine degradation, leucine => acetoacetate + acetyl-CoA (module M00036, complete in this genome):
(1) L-Leucine <=> 4-Methyl-2-oxopentanoate. L-Leucine + 2-Oxoglutarate <=> 4-Methyl-2-oxopentanoate + L-Glutamate (R01090, EC 2.6.1.42). Catalysed by branched-chain amino acid aminotransferase: 107898986, 107905173, 107905209, 107913347, 107921278, 107922272, 107925432, 107930548, 107938308, 107951135, 107957884, 121217891.
(2) 4-Methyl-2-oxopentanoate + Enzyme N6-(lipoyl)lysine => [Dihydrolipoyllysine-residue (2-methylpropanoyl)transferase] S-(3-methylbutanoyl)dihydrolipoyllysine. 4-Methyl-2-oxopentanoate + Thiamin diphosphate <=> 3-Methyl-1-hydroxybutyl-ThPP + CO2 (R07601, EC 1.2.4.4). Catalysed by 2-oxoisovalerate dehydrogenase E1 component subunit alpha: 107910399, 107914135, 107935806, 107951462, 107957713, 107959621; 2-oxoisovalerate dehydrogenase E1 component subunit beta: 107907384, 107907527. Then: 3-Methyl-1-hydroxybutyl-ThPP + Enzyme N6-(lipoyl)lysine <=> [Dihydrolipoyllysine-residue (2-methylpropanoyl)transferase] S-(3-methylbutanoyl)dihydrolipoyllysine + Thiamin diphosphate (R07602, EC 1.2.4.4). Catalysed by 2-oxoisovalerate dehydrogenase E1 component subunit alpha: 107910399, 107914135, 107935806, 107951462, 107957713, 107959621; 2-oxoisovalerate dehydrogenase E1 component subunit beta: 107907384, 107907527.
(3) [Dihydrolipoyllysine-residue (2-methylpropanoyl)transferase] S-(3-methylbutanoyl)dihydrolipoyllysine => 3-Methylbutanoyl-CoA + Enzyme N6-(dihydrolipoyl)lysine. 3-Methylbutanoyl-CoA + Enzyme N6-(dihydrolipoyl)lysine <=> CoA + [Dihydrolipoyllysine-residue (2-methylpropanoyl)transferase] S-(3-methylbutanoyl)dihydrolipoyllysine (R04097, EC 2.3.1.168). Catalysed by 2-oxoisovalerate dehydrogenase E2 component (dihydrolipoyl transacylase): 107931504, 107935162.
(4) Enzyme N6-(dihydrolipoyl)lysine => Enzyme N6-(lipoyl)lysine. Enzyme N6-(dihydrolipoyl)lysine + NAD+ <=> Enzyme N6-(lipoyl)lysine + NADH + H+ (R07618, EC 1.8.1.4). Catalysed by dihydrolipoyl dehydrogenase: 107888950, 107892112, 107910553, 107926533, 107943359, 107951589.
(5) From the product of step 3: 3-Methylbutanoyl-CoA => 3-Methylcrotonyl-CoA. 3-Methylbutanoyl-CoA + FAD <=> 3-Methylcrotonyl-CoA + FADH2 (R04095, EC 1.3.8.4, 1.3.8.7). Catalysed by acyl-CoA dehydrogenase: 107908524, 107933236; isovaleryl-CoA dehydrogenase: 107889251, 107891492.
(6) 3-Methylcrotonyl-CoA => 3-Methylglutaconyl-CoA. ATP + 3-Methylcrotonyl-CoA + HCO3- <=> ADP + Orthophosphate + 3-Methylglutaconyl-CoA (R04138, EC 6.4.1.4). Catalysed by 3-methylcrotonyl-CoA carboxylase alpha subunit: 107914801, 107951384; 3-methylcrotonyl-CoA carboxylase beta subunit: 107938005, 107953393.
(7) 3-Methylglutaconyl-CoA <=> (S)-3-Hydroxy-3-methylglutaryl-CoA. (S)-3-Hydroxy-3-methylglutaryl-CoA <=> 3-Methylglutaconyl-CoA + H2O (R02085, EC 4.2.1.18). Catalysed by methylglutaconyl-CoA hydratase: 107939885, 121224309.
(8) (S)-3-Hydroxy-3-methylglutaryl-CoA => Acetoacetate. (S)-3-Hydroxy-3-methylglutaryl-CoA <=> Acetyl-CoA + Acetoacetate (R01360, EC 4.1.3.4). Catalysed by hydroxymethylglutaryl-CoA lyase: 107925923, 107942773, 107954312, 121223515.

Further reactions:
* 3-Methyl-2-oxobutanoic acid + Thiamin diphosphate => 2-Methyl-1-hydroxypropyl-ThPP. 3-Methyl-2-oxobutanoic acid + Thiamin diphosphate <=> 2-Methyl-1-hydroxypropyl-ThPP + CO2 (R07599, EC 1.2.4.4). Catalysed by 2-oxoisovalerate dehydrogenase E1 component subunit alpha: 107910399, 107914135, 107935806, 107951462, 107957713, 107959621; 2-oxoisovalerate dehydrogenase E1 component subunit beta: 107907384, 107907527.
* 2-Methyl-1-hydroxypropyl-ThPP + Enzyme N6-(lipoyl)lysine <=> [Dihydrolipoyllysine-residue (2-methylpropanoyl)transferase] S-(2-methylpropanoyl)dihydrolipoyllysine + Thiamin diphosphate (R07600, EC 1.2.4.4). Catalysed by 2-oxoisovalerate dehydrogenase E1 component subunit alpha: 107910399, 107914135, 107935806, 107951462, 107957713, 107959621; 2-oxoisovalerate dehydrogenase E1 component subunit beta: 107907384, 107907527.
* (S)-3-Methyl-2-oxopentanoic acid + Thiamin diphosphate => 2-Methyl-1-hydroxybutyl-ThPP. (S)-3-Methyl-2-oxopentanoic acid + Thiamin diphosphate <=> 2-Methyl-1-hydroxybutyl-ThPP + CO2 (R07603, EC 1.2.4.4). Catalysed by 2-oxoisovalerate dehydrogenase E1 component subunit alpha: 107910399, 107914135, 107935806, 107951462, 107957713, 107959621; 2-oxoisovalerate dehydrogenase E1 component subunit beta: 107907384, 107907527.
* Enzyme N6-(lipoyl)lysine + 2-Methyl-1-hydroxybutyl-ThPP => [Dihydrolipoyllysine-residue (2-methylpropanoyl)transferase] S-(2-methylbutanoyl)dihydrolipoyllysine + Thiamin diphosphate. 2-Methyl-1-hydroxybutyl-ThPP + Enzyme N6-(lipoyl)lysine <=> [Dihydrolipoyllysine-residue (2-methylpropanoyl)transferase] S-(2-methylbutanoyl)dihydrolipoyllysine + Thiamin diphosphate (R07604, EC 1.2.4.4). Catalysed by 2-oxoisovalerate dehydrogenase E1 component subunit alpha: 107910399, 107914135, 107935806, 107951462, 107957713, 107959621; 2-oxoisovalerate dehydrogenase E1 component subunit beta: 107907384, 107907527.
* [Dihydrolipoyllysine-residue (2-methylpropanoyl)transferase] S-(2-methylbutanoyl)dihydrolipoyllysine => (S)-2-Methylbutanoyl-CoA + Enzyme N6-(dihydrolipoyl)lysine. (S)-2-Methylbutanoyl-CoA + Enzyme N6-(dihydrolipoyl)lysine <=> CoA + [Dihydrolipoyllysine-residue (2-methylpropanoyl)transferase] S-(2-methylbutanoyl)dihydrolipoyllysine (R03174, EC 2.3.1.168). Catalysed by 2-oxoisovalerate dehydrogenase E2 component (dihydrolipoyl transacylase): 107931504, 107935162.
* (S)-2-Methylbutanoyl-CoA => 2-Methylbut-2-enoyl-CoA. (S)-2-Methylbutanoyl-CoA + Acceptor <=> 2-Methylbut-2-enoyl-CoA + Reduced acceptor (R03172, EC 1.3.8.7). Catalysed by acyl-CoA dehydrogenase: 107908524, 107933236.
* 2-Methylbut-2-enoyl-CoA => (2S,3S)-3-Hydroxy-2-methylbutanoyl-CoA. (2S,3S)-3-Hydroxy-2-methylbutanoyl-CoA <=> 2-Methylbut-2-enoyl-CoA + H2O (R04204, EC 4.2.1.17). Catalysed by enoyl-CoA hydratase: 107910232, 107952046, 121213727.
* 2-Methylacetoacetyl-CoA => Propanoyl-CoA + Acetyl-CoA. Propanoyl-CoA + Acetyl-CoA <=> CoA + 2-Methylacetoacetyl-CoA (R00927, EC 2.3.1.16). Catalysed by acetyl-CoA acyltransferase 1: 107897747, 107912592, 107915059, 107924670, 107954919, 107955230.
* Acetyl-CoA <=> Acetoacetyl-CoA. 2 Acetyl-CoA <=> CoA + Acetoacetyl-CoA (R00238, EC 2.3.1.16, 2.3.1.9). Catalysed by acetyl-CoA C-acetyltransferase: 107912464, 107924144, 107960146, 107963730; acetyl-CoA acyltransferase 1: 107897747, 107912592, 107915059, 107924670, 107954919, 107955230.
* Acetyl-CoA + Acetoacetyl-CoA => (S)-3-Hydroxy-3-methylglutaryl-CoA. (S)-3-Hydroxy-3-methylglutaryl-CoA + CoA <=> Acetyl-CoA + H2O + Acetoacetyl-CoA (R01978, EC 2.3.3.10). Catalysed by hydroxymethylglutaryl-CoA synthase: 107926921, 107929285, 107929989, 107936427, 107946991, 107963679.
* [Dihydrolipoyllysine-residue (2-methylpropanoyl)transferase] S-(2-methylpropanoyl)dihydrolipoyllysine => 2-Methylpropanoyl-CoA + Enzyme N6-(dihydrolipoyl)lysine. 2-Methylpropanoyl-CoA + Enzyme N6-(dihydrolipoyl)lysine <=> CoA + [Dihydrolipoyllysine-residue (2-methylpropanoyl)transferase] S-(2-methylpropanoyl)dihydrolipoyllysine (R02662, EC 2.3.1.168). Catalysed by 2-oxoisovalerate dehydrogenase E2 component (dihydrolipoyl transacylase): 107931504, 107935162.
* 2-Methylpropanoyl-CoA => 2-Methylprop-2-enoyl-CoA. 2-Methylpropanoyl-CoA + Acceptor <=> 2-Methylprop-2-enoyl-CoA + Reduced acceptor (R02661, EC 1.3.8.7). Catalysed by acyl-CoA dehydrogenase: 107908524, 107933236.
* 2-Methylprop-2-enoyl-CoA => (S)-3-Hydroxyisobutyryl-CoA. 2-Methylprop-2-enoyl-CoA + H2O <=> (S)-3-Hydroxyisobutyryl-CoA (R04224, EC 4.2.1.17). Catalysed by enoyl-CoA hydratase: 107910232, 107952046, 121213727.
* (S)-3-Hydroxyisobutyryl-CoA => (S)-3-Hydroxyisobutyrate. (S)-3-Hydroxyisobutyryl-CoA + H2O <=> CoA + (S)-3-Hydroxyisobutyrate (R05064, EC 3.1.2.4). Catalysed by 3-hydroxyisobutyryl-CoA hydrolase: 107893306, 107906823, 107911884, 107912542, 107912664, 107924012, 107924736, 107930866, 107932086, 107933011, 107946096, 107953737, 107958985, 121219260.
* (S)-3-Hydroxyisobutyrate <=> (S)-Methylmalonate semialdehyde. (S)-3-Hydroxyisobutyrate + NAD+ <=> (S)-Methylmalonate semialdehyde + NADH + H+ (R05066, EC 1.1.1.31). Catalysed by 3-hydroxyisobutyrate dehydrogenase: 107894231, 107901167, 107962719; 3-hydroxyisobutyrate/3-hydroxypropionate dehydrogenase: 107910663, 121217706.
* (S)-Methylmalonate semialdehyde => Methylmalonate. (S)-Methylmalonate semialdehyde + NAD+ + H2O <=> Methylmalonate + NADH + H+ (R03869, EC 1.2.1.3). Catalysed by aldehyde dehydrogenase (NAD+): 107901426, 107909433, 107909633, 107910383, 107910577, 107935809, 107936560, 107937161, 107938664, 107943995, 107944576, 107946218, 107952035, 107955587, 107958575, 107959306, 107962530, 121210958, 121211266, 121217621, 121224459; aldehyde dehydrogenase family 7 member A1: 107900603.
* Methylmalonate => (R)-Methylmalonyl-CoA. Methylmalonate + CoA + ATP <=> (R)-Methylmalonyl-CoA + AMP + Diphosphate (R03383, EC 6.2.1.-). Catalysed by malonyl-CoA/methylmalonyl-CoA synthetase: 107897183, 107913899.
* 3-Methylcrotonyl-CoA <=> 3-Hydroxyisovaleryl-CoA. 3-Hydroxyisovaleryl-CoA <=> 3-Methylcrotonyl-CoA + H2O (R04137, EC 4.2.1.17). Catalysed by enoyl-CoA hydratase: 107910232, 107952046, 121213727.
* L-Valine <=> 3-Methyl-2-oxobutanoic acid. L-Valine + 2-Oxoglutarate <=> 3-Methyl-2-oxobutanoic acid + L-Glutamate (R01214, EC 2.6.1.42). Catalysed by branched-chain amino acid aminotransferase: 107898986, 107905173, 107905209, 107913347, 107921278, 107922272, 107925432, 107930548, 107938308, 107951135, 107957884, 121217891.
* (R)-3-Amino-2-methylpropanoate <=> 2-Methyl-3-oxopropanoate. (R)-3-Amino-2-methylpropanoate + Pyruvate <=> 2-Methyl-3-oxopropanoate + L-Alanine (R02050, EC 2.6.1.40). Catalysed by alanine-glyoxylate transaminase / (R)-3-amino-2-methylpropionate-pyruvate transaminase: 107896807, 107903538, 107914378, 107914562, 107928548, 107935989, 121206319, 121208248.
* 2-Methyl-3-oxopropanoate => Propanoyl-CoA. 2-Methyl-3-oxopropanoate + CoA + NAD+ <=> Propanoyl-CoA + CO2 + NADH + H+ (R00922, EC 1.2.1.27). Catalysed by malonate-semialdehyde dehydrogenase (acetylating) / methylmalonate-semialdehyde dehydrogenase: 107886996, 107886997, 107908919, 107908920, 107914353, 121202963.
* L-Isoleucine <=> (S)-3-Methyl-2-oxopentanoic acid. L-Isoleucine + 2-Oxoglutarate <=> (S)-3-Methyl-2-oxopentanoic acid + L-Glutamate (R02199, EC 2.6.1.42). Catalysed by branched-chain amino acid aminotransferase: 107898986, 107905173, 107905209, 107913347, 107921278, 107922272, 107925432, 107930548, 107938308, 107951135, 107957884, 121217891.

Modules complete in this genome:
* Leucine degradation, leucine => acetoacetate + acetyl-CoA (M00036)
